Chlamydia abortus MRI-10/19
===========================

Carbohydrate-active enzymes of this genome, by CAZy family (locus or protein name [GenBank protein]).
Taxonomy ID: 83555
Lineage: cellular organisms; Bacteria; Pseudomonadati; PVC group; Chlamydiota; Chlamydiia; Chlamydiales; Chlamydiaceae; Chlamydia/Chlamydophila group; Chlamydia
Glycoside Hydrolases (GH) in 4 proteins; GlycosylTransferases (GT) in 7 proteins; Carbohydrate Esterases (CE) in 1 proteins; Carbohydrate-Binding Modules (CBM) in 5 proteins

GH77 (1): JS522_02335 [QRR32131.1]
GH171 (1): JS522_04935 [QRR31692.1]
GT5 (1): JS522_04110 (GlgA) [QRR31541.1]
GT19 (1): JS522_03965 (LpxB) [QRR31517.1]
GT28 (1): JS522_04310 (MurG) [QRR31581.1]
GT30 (1): JS522_03060 (WaaA) [QRR31361.1]
GT35 (1): JS522_02430 [QRR32150.1]
GT119 (2): JS522_04315 (FtsW) [QRR31582.1]; JS522_04515 [QRR31615.1]
CE11 (1): JS522_00470 [QRR31803.1]
CBM48+GH13 (1): JS522_02090 [QRR32085.1]
CBM50 (2): JS522_04910 [QRR32223.1]; JS522_00790 [QRR31864.1]
CBM50+CBM50 (1): JS522_04320 [QRR31583.1]
CBMnc+GH13 (1): JS522_01410 (GlgB) [QRR31971.1]